# RNA biosynthesis > DNA-dependent RNA polymerase (Pol) complexes > Pol I-V shared regulatory components > subunit 6

Organism: Malus domestica
Source: MapMan bin assignment (PLAZA 5.0)

Genes assigned to this bin (3):
- MD09G1242800
- MD12G1011200
- MD17G1234800

Identifier: 15.1.6.4
Parent bin: RNA biosynthesis > DNA-dependent RNA polymerase (Pol) complexes > Pol I-V shared regulatory components
